Aeromonas_bestiarum_S9_bc9__testmultiplegenomes_RAST_fbamodel_SEED_model (TheMEMOLab/SalmonMicrobialGenomeAtlas_SMGA), a genome-scale metabolic model of Aeromonas bestiarum: subsystems with one or two reactions
The model file names no subsystems; reactions are grouped by the subsystem or pathway that their identifiers have in BiGG, VMH, KEGG or MetaCyc, so a group may be only a fragment of its pathway.

- Glycerol-3-phosphate + Ubiquinone-8 -> Glycerone-phosphate + Ubiquinol-8 in the cytosol_0. sn glycerol 3 phosphate ubiquinone 8 oxidoreductase (EC 1.1.5.3, 1.1.99.5), encoded by Aeromonas_bestiarum_S9_bc9__testmultiplegenomes.RAST.CDS.1883 or Aeromonas_bestiarum_S9_bc9__testmultiplegenomes.RAST.CDS.1159 or (Aeromonas_bestiarum_S9_bc9__testmultiplegenomes.RAST.CDS.1160 and Aeromonas_bestiarum_S9_bc9__testmultiplegenomes.RAST.CDS.1161).
- Glycerol-3-phosphate + 2-Demethylmenaquinone 8 -> Glycerone-phosphate + 2-Demethylmenaquinol 8 in the cytosol_0. anaerobic glycerol 3 phosphate dehydrogenase (EC 1.1.5.3, 1.1.99.5), encoded by Aeromonas_bestiarum_S9_bc9__testmultiplegenomes.RAST.CDS.1883 or (Aeromonas_bestiarum_S9_bc9__testmultiplegenomes.RAST.CDS.1160 and Aeromonas_bestiarum_S9_bc9__testmultiplegenomes.RAST.CDS.1161).
Subsystem: glycerol-3-phosphate to cytochrome bo oxidase electron transfer

- H2O + PPi -> 2 Phosphate + H+ in the cytosol_0. diphosphate phosphohydrolase (EC 3.6.1.1), encoded by Aeromonas_bestiarum_S9_bc9__testmultiplegenomes.RAST.CDS.4425 or Aeromonas_bestiarum_S9_bc9__testmultiplegenomes.RAST.CDS.494.
Subsystem: (aminomethyl)phosphonate degradation

- ATP + Acetate <-> ADP + Acetylphosphate in the cytosol_0. ATP:acetate phosphotransferase (EC 2.7.2.1, 2.7.2.15), encoded by Aeromonas_bestiarum_S9_bc9__testmultiplegenomes.RAST.CDS.2776 or Aeromonas_bestiarum_S9_bc9__testmultiplegenomes.RAST.CDS.4390.
- Phosphate + Acetyl-CoA <-> CoA + Acetylphosphate in the cytosol_0. acetyl CoA phosphate acetyltransferase (EC 2.3.1.8), encoded by Aeromonas_bestiarum_S9_bc9__testmultiplegenomes.RAST.CDS.2777.
Subsystem: Taurine and hypotaurine metabolism

- Formate + H+ -> CO2 + H2 in the cytosol_0. Formate-hydrogen lyase, encoded by Aeromonas_bestiarum_S9_bc9__testmultiplegenomes.RAST.CDS.1654 or Aeromonas_bestiarum_S9_bc9__testmultiplegenomes.RAST.CDS.1656 or Aeromonas_bestiarum_S9_bc9__testmultiplegenomes.RAST.CDS.1655 or Aeromonas_bestiarum_S9_bc9__testmultiplegenomes.RAST.CDS.1657.
Subsystem: mixed acid fermentation

- Glycerol [cytosol_0] <-> Glycerol [extracellular_0]. glycerol transport in/out via diffusion reversible, encoded by Aeromonas_bestiarum_S9_bc9__testmultiplegenomes.RAST.CDS.1886.
Subsystem: glycerol degradation I

- NADPH + Acrylyl-CoA <-> NADP + Propionyl-CoA in the cytosol_0. propanoyl CoA NADP plus 2 oxidoreductase (EC 1.3.1.-, 1.3.1.84), encoded by Aeromonas_bestiarum_S9_bc9__testmultiplegenomes.RAST.CDS.3526.
- FAD + Succinate + H+ -> Fumarate + FADH2 in the cytosol_0. Succinate:(acceptor) oxidoreductase (EC 1.3.99.1), encoded by Aeromonas_bestiarum_S9_bc9__testmultiplegenomes.RAST.CDS.1109 or Aeromonas_bestiarum_S9_bc9__testmultiplegenomes.RAST.CDS.1108 or Aeromonas_bestiarum_S9_bc9__testmultiplegenomes.RAST.CDS.269 or Aeromonas_bestiarum_S9_bc9__testmultiplegenomes.RAST.CDS.268.
Subsystem: Carbon fixation pathways in prokaryotes

- O2 + H2O2 -> 2 H+ + 2 O2- in the cytosol_0. Superoxide:superoxide oxidoreductase (EC 1.15.1.1), encoded by Aeromonas_bestiarum_S9_bc9__testmultiplegenomes.RAST.CDS.3185 or Aeromonas_bestiarum_S9_bc9__testmultiplegenomes.RAST.CDS.2185.
Subsystem: superoxide radicals degradation

- ADP [cytosol_0] + Phosphate [cytosol_0] + 4 H+ [extracellular_0] <-> H2O [cytosol_0] + ATP [cytosol_0] + 3 H+ [cytosol_0]. F1 ATPase (EC 3.6.3.14, 7.1.2.2), encoded by Aeromonas_bestiarum_S9_bc9__testmultiplegenomes.RAST.CDS.3641 or Aeromonas_bestiarum_S9_bc9__testmultiplegenomes.RAST.CDS.3640 or (Aeromonas_bestiarum_S9_bc9__testmultiplegenomes.RAST.CDS.3642 and Aeromonas_bestiarum_S9_bc9__testmultiplegenomes.RAST.CDS.3645 and Aeromonas_bestiarum_S9_bc9__testmultiplegenomes.RAST.CDS.3638 and Aeromonas_bestiarum_S9_bc9__testmultiplegenomes.RAST.CDS.3644 and Aeromonas_bestiarum_S9_bc9__testmultiplegenomes.RAST.CDS.3643 and Aeromonas_bestiarum_S9_bc9__testmultiplegenomes.RAST.CDS.3646) or Aeromonas_bestiarum_S9_bc9__testmultiplegenomes.RAST.CDS.3639.
Subsystem: ATP biosynthesis

- D-Lactate + Ubiquinone-8 -> Pyruvate + Ubiquinol-8 in the cytosol_0. D-lactate dehydrogenase (EC 1.1.-.-, 1.1.2.4, 1.1.5.-), encoded by Aeromonas_bestiarum_S9_bc9__testmultiplegenomes.RAST.CDS.3803.
Subsystem: superpathway of methylglyoxal degradation

- NADH + H+ + Ubiquinone-8 -> NAD + Ubiquinol-8 in the cytosol_0. dihydronicotinamide adenine dinucleotide coenzyme Q reductase (EC 1.6.5.2, 1.6.5.3, 1.6.5.9), encoded by (Aeromonas_bestiarum_S9_bc9__testmultiplegenomes.RAST.CDS.968 or Aeromonas_bestiarum_S9_bc9__testmultiplegenomes.RAST.CDS.3882) or Aeromonas_bestiarum_S9_bc9__testmultiplegenomes.RAST.CDS.2954 or Aeromonas_bestiarum_S9_bc9__testmultiplegenomes.RAST.CDS.4364.
- Succinate + Ubiquinone-8 -> Fumarate + Ubiquinol-8 in the cytosol_0. fumarate reductase complex ie FRD involved in anaerobic respiration repressed in aerobic respiration (EC 1.3.5.1, 1.3.99.1), encoded by Aeromonas_bestiarum_S9_bc9__testmultiplegenomes.RAST.CDS.271 or (Aeromonas_bestiarum_S9_bc9__testmultiplegenomes.RAST.CDS.268 and Aeromonas_bestiarum_S9_bc9__testmultiplegenomes.RAST.CDS.1109 and Aeromonas_bestiarum_S9_bc9__testmultiplegenomes.RAST.CDS.1108 and Aeromonas_bestiarum_S9_bc9__testmultiplegenomes.RAST.CDS.269) or Aeromonas_bestiarum_S9_bc9__testmultiplegenomes.RAST.CDS.1111 or Aeromonas_bestiarum_S9_bc9__testmultiplegenomes.RAST.CDS.1110 or Aeromonas_bestiarum_S9_bc9__testmultiplegenomes.RAST.CDS.270.
Subsystem: aerobic respiration I (cytochrome c)

- ATP + Sedoheptulose7-phosphate -> ADP + H+ + Sedoheptulose 1,7-bisphosphate in the cytosol_0. ATP:Sedoheptulose 7-phosphate 1-phosphotransferase (EC 2.7.1.11), encoded by Aeromonas_bestiarum_S9_bc9__testmultiplegenomes.RAST.CDS.1232.
Subsystem: sedoheptulose bisphosphate bypass

- H+ + (2S)-2-hydroxy-2-methyl-3-oxobutanoate -> CO2 + (-)-acetoin in the cytosol_0. S 2 Hydroxy 2 methyl 3 oxobutanoate carboxy lyase (EC 4.1.1.5), encoded by Aeromonas_bestiarum_S9_bc9__testmultiplegenomes.RAST.CDS.2501.
- ATP + CoA + Acetoacetate -> PPi + AMP + H+ + Acetoacetyl-CoA in the cytosol_0. Acetoacetate:CoA ligase (AMP-forming) (EC 6.2.1.16), encoded by (Aeromonas_bestiarum_S9_bc9__testmultiplegenomes.RAST.CDS.263 or Aeromonas_bestiarum_S9_bc9__testmultiplegenomes.RAST.CDS.2730 or Aeromonas_bestiarum_S9_bc9__testmultiplegenomes.RAST.CDS.1075 or Aeromonas_bestiarum_S9_bc9__testmultiplegenomes.RAST.CDS.2949 or Aeromonas_bestiarum_S9_bc9__testmultiplegenomes.RAST.CDS.1417) or Aeromonas_bestiarum_S9_bc9__testmultiplegenomes.RAST.CDS.3737.
Subsystem: Butanoate metabolism

- H2O + Formyl-methanofurans + 2 Oxidizedferredoxin <-> CO2 + H+ + Methanofurans + 2 Reducedferredoxin in the cytosol_0. rxn46184_c0 (EC 1.2.7.12), encoded by Aeromonas_bestiarum_S9_bc9__testmultiplegenomes.RAST.CDS.672.
Subsystem: methanogenesis from H2 and CO2

- H2O + Isochorismate -> Pyruvate + 2,3-Dihydroxy-2,3-dihydrobenzoate in the cytosol_0. Isochorismate pyruvate-hydrolase (EC 3.3.2.1), encoded by Aeromonas_bestiarum_S9_bc9__testmultiplegenomes.RAST.CDS.1626 or (Aeromonas_bestiarum_S9_bc9__testmultiplegenomes.RAST.CDS.2698 or Aeromonas_bestiarum_S9_bc9__testmultiplegenomes.RAST.CDS.242 or Aeromonas_bestiarum_S9_bc9__testmultiplegenomes.RAST.CDS.860).
Subsystem: Biosynthesis of siderophore group nonribosomal peptides

- S-Ribosylhomocysteine -> Homocysteine + 4-5-dihydroxy-2-3-pentanedione in the cytosol_0. S ribosylhomocysteine lyase (EC 4.4.1.21), encoded by Aeromonas_bestiarum_S9_bc9__testmultiplegenomes.RAST.CDS.2971.
Subsystem: S-adenosyl-L-methionine cycle I

- D-Arabinose5-phosphate <-> D-Ribulose5-phosphate in the cytosol_0. D arabinose 5 phosphate aldose ketose isomerase (EC 5.3.1.13), encoded by Aeromonas_bestiarum_S9_bc9__testmultiplegenomes.RAST.CDS.4021.
Subsystem: superpathway of (Kdo)2-lipid A biosynthesis

- 3 H+ + kdo2-lipid a + ADP-L-glycero-D-manno-heptose <-> ADP + heptosyl-kdo2-lipidA in the cytosol_0. heptosyltransferase I (LPS core synthesis) (EC 2.4.-.-), encoded by Aeromonas_bestiarum_S9_bc9__testmultiplegenomes.RAST.CDS.1138.
- ADP-L-glycero-D-manno-heptose + heptosyl-kdo2-lipidA <-> ADP + heptosyl-heptosyl-kdo2-lipidA in the cytosol_0. heptosyltransferase II (LPS core synthesis) (EC 2.-.-.-), encoded by Aeromonas_bestiarum_S9_bc9__testmultiplegenomes.RAST.CDS.3534 or Aeromonas_bestiarum_S9_bc9__testmultiplegenomes.RAST.CDS.3586 or Aeromonas_bestiarum_S9_bc9__testmultiplegenomes.RAST.CDS.3532.
Subsystem: Lipid A-core biosynthesis (E. coli K-12)

- Acetyl-CoA + Spermidine -> CoA + H+ + N1-Acetylspermidine in the cytosol_0. Spermidine acetyltransferase (EC 2.3.1.57), encoded by Aeromonas_bestiarum_S9_bc9__testmultiplegenomes.RAST.CDS.827.
Subsystem: spermine and spermidine degradation I

- H2O + Inositol 1-phosphate -> Phosphate + L-Inositol in the cytosol_0. 1D myo Inositol 1 phosphate phosphohydrolase (EC 3.1.3.25), encoded by Aeromonas_bestiarum_S9_bc9__testmultiplegenomes.RAST.CDS.1802.
- H2O + Inositol 4-phosphate -> Phosphate + L-Inositol in the cytosol_0. 1D myo Inositol 4 phosphate phosphohydrolase (EC 3.1.3.25), encoded by Aeromonas_bestiarum_S9_bc9__testmultiplegenomes.RAST.CDS.1802.
Subsystem: Inositol phosphate metabolism

- H2O + Lauroyl-CoA -> CoA + H+ + ddca in the cytosol_0. lauroyl CoA hydrolase (EC 3.1.2.2), encoded by Aeromonas_bestiarum_S9_bc9__testmultiplegenomes.RAST.CDS.567.
Subsystem: sporopollenin precursors biosynthesis

- O2 + Homogentisate -> H+ + 4-Maleylacetoacetate in the cytosol_0. Homogentisate:oxygen 1,2-oxidoreductase (decyclizing) (EC 1.13.11.5), encoded by Aeromonas_bestiarum_S9_bc9__testmultiplegenomes.RAST.CDS.888.
- H+ + Fumarate + Acetoacetate <-> H2O + Fumarylacetoacetate in the cytosol_0. 4 fumarylacetoacetate fumarylhydrolase (EC 3.7.1.2), encoded by Aeromonas_bestiarum_S9_bc9__testmultiplegenomes.RAST.CDS.889.
Subsystem: Tyrosine metabolism

- L-Glutamate + L-3-Cyanoalanine <-> H2O + gamma-Glutamyl-beta-cyanoalanine in the cytosol_0. (5-Glutamyl)-peptide:amino-acid 5-glutamyltransferase (EC 2.3.2.2), encoded by Aeromonas_bestiarum_S9_bc9__testmultiplegenomes.RAST.CDS.431.
Subsystem: Cyanoamino acid metabolism

- Pyruvate + L-Aspartate4-semialdehyde -> 2 H2O + H+ + Dihydrodipicolinate in the cytosol_0. L Aspartate 4 semialdehyde hydro lyase adding pyruvate and cyclizing (EC 4.2.1.52), encoded by Aeromonas_bestiarum_S9_bc9__testmultiplegenomes.RAST.CDS.4196 or Aeromonas_bestiarum_S9_bc9__testmultiplegenomes.RAST.CDS.2770.
Subsystem: L-lysine biosynthesis I

- Glycerol-3-phosphate + strcoa -> CoA + 1-octadecanoyl-sn-glycerol 3-phosphate in the cytosol_0. acyl CoA sn glycerol 3 phosphate 1 O acyltransferase (EC 2.3.1.15), encoded by Aeromonas_bestiarum_S9_bc9__testmultiplegenomes.RAST.CDS.4527 or Aeromonas_bestiarum_S9_bc9__testmultiplegenomes.RAST.CDS.4525 or Aeromonas_bestiarum_S9_bc9__testmultiplegenomes.RAST.CDS.4528 or Aeromonas_bestiarum_S9_bc9__testmultiplegenomes.RAST.CDS.3519 or Aeromonas_bestiarum_S9_bc9__testmultiplegenomes.RAST.CDS.4526.
Subsystem: superpathway of phospholipid biosynthesis I (bacteria)

- ATP + Lipoate -> PPi + Lipoyl-AMP in the cytosol_0. ATP:lipoate adenylyltransferase (EC 2.7.7.63), encoded by Aeromonas_bestiarum_S9_bc9__testmultiplegenomes.RAST.CDS.514 or Aeromonas_bestiarum_S9_bc9__testmultiplegenomes.RAST.CDS.2341.
- ATP + (R)-Lipoic acid -> PPi + Lipoyl-AMP in the cytosol_0. ATP:lipoate adenylyltransferase (EC 2.7.7.63), encoded by Aeromonas_bestiarum_S9_bc9__testmultiplegenomes.RAST.CDS.514 or Aeromonas_bestiarum_S9_bc9__testmultiplegenomes.RAST.CDS.2341.
Subsystem: Lipoic acid metabolism

- H2O + 2-Deoxy-D-glucose 6-phosphate -> Phosphate + H+ + 2-Deoxy-D-glucose in the cytosol_0. 2-Deoxy-D-glucose 6-phosphate phosphohydrolase (EC 3.1.3.68), encoded by Aeromonas_bestiarum_S9_bc9__testmultiplegenomes.RAST.CDS.1505.
Subsystem: 2-deoxy-D-glucose 6-phosphate degradation

- NADPH + FMN + 2 H+ -> NADP + FMNH2 in the cytosol_0. FMNH2:NADP+ oxidoreductase (EC 1.5.1.-, 1.5.1.29, 1.5.1.38), encoded by Aeromonas_bestiarum_S9_bc9__testmultiplegenomes.RAST.CDS.1715.
Subsystem: Butirosin and neomycin biosynthesis

- Isopentenyldiphosphate + Farnesyldiphosphate -> PPi + H+ + trans,trans,cis-Geranylgeranyl diphosphate in the cytosol_0. Farnesyl diphosphate Isopentenyl diphosphate farnesyl cistransferase (EC 2.5.1.-), encoded by Aeromonas_bestiarum_S9_bc9__testmultiplegenomes.RAST.CDS.2443.
Subsystem: rubber biosynthesis

- H2O + L-Tryptophan -> NH3 + Pyruvate + indol in the cytosol_0. L tryptophan indole lyase deaminating pyruvate forming (EC 4.1.99.1), encoded by Aeromonas_bestiarum_S9_bc9__testmultiplegenomes.RAST.CDS.1147.
- 2-Amino-3-carboxymuconate semialdehyde -> H2O + Quinolinate in the cytosol_0. rxn02989, encoded by unknown gene.
Subsystem: Tryptophan metabolism

- Phosphoenolpyruvate + Glycerone <-> Pyruvate + Glycerone-phosphate in the cytosol_0. Phosphoenolpyruvate:glycerone phosphotransferase (EC 2.7.1.121), encoded by Aeromonas_bestiarum_S9_bc9__testmultiplegenomes.RAST.CDS.442 or Aeromonas_bestiarum_S9_bc9__testmultiplegenomes.RAST.CDS.3940 or Aeromonas_bestiarum_S9_bc9__testmultiplegenomes.RAST.CDS.3940 or Aeromonas_bestiarum_S9_bc9__testmultiplegenomes.RAST.CDS.3939 or Aeromonas_bestiarum_S9_bc9__testmultiplegenomes.RAST.CDS.3940 or Aeromonas_bestiarum_S9_bc9__testmultiplegenomes.RAST.CDS.3938 or Aeromonas_bestiarum_S9_bc9__testmultiplegenomes.RAST.CDS.3940.
Subsystem: glycerol degradation V

- NADP + S-(Hydroxymethyl)glutathione <-> NADPH + H+ + S-Formylglutathione in the cytosol_0. S-(hydroxymethyl)glutathione:NADP+ oxidoreductase (EC 1.1.1.284), encoded by Aeromonas_bestiarum_S9_bc9__testmultiplegenomes.RAST.CDS.3492.
Subsystem: formaldehyde oxidation II (glutathione-dependent)

- 3-Hydroxy-3-(4-methylpent-3-en-1-yl)glutaryl-CoA <-> Acetate + 7-Methyl-3-oxo-6-octenoyl-CoA in the cytosol_0. 3 hydroxy 3 4 methylpent 3 en 1 ylglutaryl CoA acetate lyase 7 methyl 3 oxooct 6 enoyl CoA forming (EC 4.1.3.26, 4.1.3.4), encoded by Aeromonas_bestiarum_S9_bc9__testmultiplegenomes.RAST.CDS.1554.
Subsystem: Geraniol degradation

- S-Adenosyl-L-methionine + UroporphyrinogenIII <-> S-Adenosyl-homocysteine + H+ + Precorrin 1 in the cytosol_0. S-adenosyl-L-methionine:uroporphyrinogen-III C-methyltransferase (EC 2.1.1.107), encoded by Aeromonas_bestiarum_S9_bc9__testmultiplegenomes.RAST.CDS.4405 or Aeromonas_bestiarum_S9_bc9__testmultiplegenomes.RAST.CDS.67 or Aeromonas_bestiarum_S9_bc9__testmultiplegenomes.RAST.CDS.3827.
- S-Adenosyl-L-methionine + Precorrin 1 <-> S-Adenosyl-homocysteine + Precorrin 2 in the cytosol_0. S-adenosyl-L-methionine:precorrin-1 C-methyltransferase (EC 2.1.1.107), encoded by Aeromonas_bestiarum_S9_bc9__testmultiplegenomes.RAST.CDS.4405 or Aeromonas_bestiarum_S9_bc9__testmultiplegenomes.RAST.CDS.3827 or Aeromonas_bestiarum_S9_bc9__testmultiplegenomes.RAST.CDS.67.
Subsystem: adenosylcobalamin biosynthesis II (aerobic)

- L-Alanine <-> D-Alanine in the cytosol_0. alanine racemase (EC 5.1.1.1), encoded by (Aeromonas_bestiarum_S9_bc9__testmultiplegenomes.RAST.CDS.2650 or Aeromonas_bestiarum_S9_bc9__testmultiplegenomes.RAST.CDS.1691) or Aeromonas_bestiarum_S9_bc9__testmultiplegenomes.RAST.CDS.4386.
- ATP + 2 D-Alanine -> ADP + Phosphate + H+ + Ala-Ala in the cytosol_0. D-AlanineD-Alanine ligase (ADP-forming) (EC 6.3.2.4), encoded by Aeromonas_bestiarum_S9_bc9__testmultiplegenomes.RAST.CDS.1218.
Subsystem: D-Alanine metabolism

- H2O + strcoa -> CoA + H+ + ocdca in the cytosol_0. Stearoyl CoA hydrolase (EC 3.1.2.2), encoded by Aeromonas_bestiarum_S9_bc9__testmultiplegenomes.RAST.CDS.567.
Subsystem: Biosynthesis of unsaturated fatty acids

- Isopentenyldiphosphate + Geranylgeranyl diphosphate -> PPi + H+ + pendp in the cytosol_0. geranylgeranyl diphosphate isopentenyl diphosphate transtransferase (EC 2.5.1.81), encoded by Aeromonas_bestiarum_S9_bc9__testmultiplegenomes.RAST.CDS.2737.
Subsystem: ophiobolin F biosynthesis

- NAD + (R)-3-Hydroxybutanoate <-> NADH + H+ + Acetoacetate in the cytosol_0. 3 Hydroxybutanoate NAD plus oxidoreductase (EC 1.1.1.30), encoded by Aeromonas_bestiarum_S9_bc9__testmultiplegenomes.RAST.CDS.1722.
- HMG-CoA <-> Acetyl-CoA + Acetoacetate in the cytosol_0. S 3 hydroxy 3 methylglutaryl CoA acetoacetate lyase acetyl CoA forming (EC 4.1.3.4), encoded by Aeromonas_bestiarum_S9_bc9__testmultiplegenomes.RAST.CDS.1554.
Subsystem: Synthesis and degradation of ketone bodies

- NADP + Hg <-> NADPH + H+ + Hg2+ in the cytosol_0. Hg:NADP+ oxidoreductase (EC 1.16.1.1), encoded by Aeromonas_bestiarum_S9_bc9__testmultiplegenomes.RAST.CDS.2003.
Subsystem: phenylmercury acetate degradation

- H2O + ATP + Selenide -> Phosphate + AMP + 2 H+ + Selenophosphate in the cytosol_0. ATP:selenide, water phosphotransferase (EC 2.7.9.3), encoded by Aeromonas_bestiarum_S9_bc9__testmultiplegenomes.RAST.CDS.1397.
Subsystem: Selenocompound metabolism

- ATP + CoA + ocdca -> PPi + AMP + H+ + strcoa in the cytosol_0. acyl coenzyme A ligase (EC 6.2.1.3), encoded by Aeromonas_bestiarum_S9_bc9__testmultiplegenomes.RAST.CDS.263 or Aeromonas_bestiarum_S9_bc9__testmultiplegenomes.RAST.CDS.2730 or Aeromonas_bestiarum_S9_bc9__testmultiplegenomes.RAST.CDS.1417 or Aeromonas_bestiarum_S9_bc9__testmultiplegenomes.RAST.CDS.2949 or Aeromonas_bestiarum_S9_bc9__testmultiplegenomes.RAST.CDS.1075.
- ATP + CoA + Myristic acid -> PPi + AMP + H+ + Myristoyl-CoA in the cytosol_0. acyl coenzyme A ligase (EC 6.2.1.3), encoded by Aeromonas_bestiarum_S9_bc9__testmultiplegenomes.RAST.CDS.263 or Aeromonas_bestiarum_S9_bc9__testmultiplegenomes.RAST.CDS.2730 or Aeromonas_bestiarum_S9_bc9__testmultiplegenomes.RAST.CDS.1417 or Aeromonas_bestiarum_S9_bc9__testmultiplegenomes.RAST.CDS.1075 or Aeromonas_bestiarum_S9_bc9__testmultiplegenomes.RAST.CDS.2949.
Subsystem: long-chain fatty acid activation

- FADH2 + Methacrylyl-CoA -> FAD + H+ + Isobutyryl-CoA in the cytosol_0. isobutyryl CoA dehydrogenase (EC 1.3.8.-), encoded by Aeromonas_bestiarum_S9_bc9__testmultiplegenomes.RAST.CDS.1547.
Subsystem: L-valine degradation I

- H2O + 4-Nitrophenyl phosphate -> Phosphate + PNP in the cytosol_0. 4-Nitrophenyl phosphate phosphohydrolase (EC 3.1.3.1, 3.1.3.2, 3.1.3.41), encoded by Aeromonas_bestiarum_S9_bc9__testmultiplegenomes.RAST.CDS.693 or Aeromonas_bestiarum_S9_bc9__testmultiplegenomes.RAST.CDS.694.
Subsystem: Aminobenzoate degradation

- S-Dihydroorotate + Ubiquinone-8 -> Orotate + Ubiquinol-8 in the cytosol_0. S dihydroorotate quinone oxidoreductase (EC 1.3.3.1, 1.3.5.2), encoded by Aeromonas_bestiarum_S9_bc9__testmultiplegenomes.RAST.CDS.1328.
Subsystem: superpathway of histidine, purine, and pyrimidine biosynthesis

- ATP + Decanoate + ACP -> PPi + AMP + H+ + Decanoyl-ACP in the cytosol_0. acyl-[acyl-carrier-protein] synthetase  (n-C10:0) (EC 6.2.1.20), encoded by Aeromonas_bestiarum_S9_bc9__testmultiplegenomes.RAST.CDS.87 or Aeromonas_bestiarum_S9_bc9__testmultiplegenomes.RAST.CDS.86 or Aeromonas_bestiarum_S9_bc9__testmultiplegenomes.RAST.CDS.1367.
Subsystem: 9-decynoate biosynthesis

- ATP + Formate + GAR -> ADP + Phosphate + H+ + N-Formyl-GAR in the cytosol_0. glycinamide ribonucleotide transformylase (EC 2.1.2.-), encoded by Aeromonas_bestiarum_S9_bc9__testmultiplegenomes.RAST.CDS.1504.
Subsystem: superpathway of purine nucleotides de novo biosynthesis II

- H2O + 3-oxoadipate-enol-lactone -> H+ + 3-Oxoadipate in the cytosol_0. 4-Carboxymethylbut-3-en-4-olide enol-lactonohydrolase (EC 3.1.1.24), encoded by Aeromonas_bestiarum_S9_bc9__testmultiplegenomes.RAST.CDS.767 or Aeromonas_bestiarum_S9_bc9__testmultiplegenomes.RAST.CDS.1949 or Aeromonas_bestiarum_S9_bc9__testmultiplegenomes.RAST.CDS.1863.
Subsystem: Benzoate degradation

- H+ + L-2-Amino-acetoacetate -> CO2 + Aminoacetone in the cytosol_0. L-2-amino-3-oxobutanoate decarboxylation (spontaneous), encoded by Aeromonas_bestiarum_S9_bc9__testmultiplegenomes.RAST.CDS.3199.
Subsystem: aminopropanol phosphate biosynthesis II

- 2 H+ + 4-Amino-2-methyl-5-diphosphomethylpyrimidine + (2R,5Z)-4-methyl-5-[2-(phosphonatooxy)ethylidene]-2,5-dihydro-1,3-thiazole-2-carboxylate -> CO2 + PPi + Thiamine phosphate in the cytosol_0. thiamin phosphate synthase (EC 2.5.1.3), encoded by Aeromonas_bestiarum_S9_bc9__testmultiplegenomes.RAST.CDS.3262.
Subsystem: thiamine diphosphate biosynthesis I (E. coli)

- PPi + Adenylated-ThiS-Proteins -> ATP + C-terminal Gly-Gly residue in the cytosol_0. ATP:[ThiS] adenylyltransferase (EC 2.7.7.73, 2.7.7.M15), encoded by Aeromonas_bestiarum_S9_bc9__testmultiplegenomes.RAST.CDS.3261.
- 2 H2O + H+ + (2R,5Z)-4-methyl-5-[2-(phosphonatooxy)ethylidene]-2,5-dihydro-1,3-thiazole-2-carboxylate + C-terminal Gly-Gly residue -> 1-deoxy-D-xylulose5-phosphate + Iminoglycine + C-terminal Gly-NH-CH(2)-C(O)SH residue in the cytosol_0. thiazole synthase (EC 2.8.1.10), encoded by Aeromonas_bestiarum_S9_bc9__testmultiplegenomes.RAST.CDS.3259.
Subsystem: thiazole biosynthesis II (aerobic bacteria)

- H+ + Molybdopterin + Mo-molybdopterin <-> H2O + bis(molybdenum cofactor) in the cytosol_0. rxn41683_c0, encoded by Aeromonas_bestiarum_S9_bc9__testmultiplegenomes.RAST.CDS.400.
- 2 GTP + bis(molybdenum cofactor) <-> 2 PPi + bis(guanylyl molybdopterin) cofactor in the cytosol_0. rxn44539_c0 (EC 2.7.7.77), encoded by Aeromonas_bestiarum_S9_bc9__testmultiplegenomes.RAST.CDS.400.
Subsystem: bis(guanylyl molybdenum cofactor) biosynthesis

- H2O2 + 2-Oxo-6-aminocaproate -> H2O + CO2 + 5-Aminopentanoate in the cytosol_0. RXN-8243, encoded by unknown gene.
Subsystem: L-lysine degradation VII

- CTP + Mo-molybdopterin <-> PPi + MCD in the cytosol_0. molybdenum cofactor cytidylyltransferase (EC 2.7.7.76), encoded by Aeromonas_bestiarum_S9_bc9__testmultiplegenomes.RAST.CDS.1452.
Subsystem: cytidylyl molybdenum cofactor biosynthesis

- FMNH2 + DMAP <-> Phosphate + 3,3,4,5-tetramethyl-7-[(2S,3S,4R)-2,3,4-trihydroxy-5-(phosphonatooxy)pentyl]-2,3-dihydro-1H,7H-naphtho[1,8-fg]pteridine-9,11(8H,10H)-dione in the cytosol_0. rxn46694_c0 (EC 2.5.1.129), encoded by Aeromonas_bestiarum_S9_bc9__testmultiplegenomes.RAST.CDS.4427.
Subsystem: prenylated FMNH2 biosynthesis

- L-Lysine + 8-Amino-7-oxononanoate <-> 7-8-Diaminononanoate + Allysine in the cytosol_0. L-lysine:8-amino-7-oxononanoate aminotransferase (EC 2.6.1.105), encoded by Aeromonas_bestiarum_S9_bc9__testmultiplegenomes.RAST.CDS.2068.
Subsystem: biotin biosynthesis II

- NADPH + S-Adenosyl-L-methionine + L-Tyrosine <-> NADP + L-Methionine + p-Cresol + 5'-Deoxyadenosine + Iminoglycine in the cytosol_0. rxn42709_c0 (EC 4.1.99.19), encoded by Aeromonas_bestiarum_S9_bc9__testmultiplegenomes.RAST.CDS.3258.
Subsystem: thiazole biosynthesis I (facultative anaerobic bacteria)

- GTP + Mo-molybdopterin <-> PPi + MGD in the cytosol_0. MobA (EC 2.7.7.77), encoded by Aeromonas_bestiarum_S9_bc9__testmultiplegenomes.RAST.CDS.400.
Subsystem: guanylyl molybdenum cofactor biosynthesis

- NAD + CoA + Pyruvate -> NADH + CO2 + Acetyl-CoA in the cytosol_0. pyruvate:NAD+ 2-oxidoreductase (CoA-acetylating) (EC 1.2.1.-, 1.2.1.M10, 1.2.4.1), encoded by (Aeromonas_bestiarum_S9_bc9__testmultiplegenomes.RAST.CDS.4132 or Aeromonas_bestiarum_S9_bc9__testmultiplegenomes.RAST.CDS.2626) or Aeromonas_bestiarum_S9_bc9__testmultiplegenomes.RAST.CDS.4130 or Aeromonas_bestiarum_S9_bc9__testmultiplegenomes.RAST.CDS.4132 or Aeromonas_bestiarum_S9_bc9__testmultiplegenomes.RAST.CDS.4131.
Subsystem: pyruvate fermentation to acetate and lactate I

- H2O [cytosol_0] + ATP [cytosol_0] + tungstate [extracellular_0] -> ADP [cytosol_0] + Phosphate [cytosol_0] + H+ [cytosol_0] + tungstate [cytosol_0]. tungstate transport via ABC system (periplasm) (EC 7.3.2.g), encoded by Aeromonas_bestiarum_S9_bc9__testmultiplegenomes.RAST.CDS.401 or Aeromonas_bestiarum_S9_bc9__testmultiplegenomes.RAST.CDS.402 or Aeromonas_bestiarum_S9_bc9__testmultiplegenomes.RAST.CDS.403.
Subsystem: bis(tungstenpterin) cofactor biosynthesis

- H2O + 1-Hydroxy-2-methyl-2-butenyl 4-diphosphate + Oxidized-flavodoxins <-> 2 H+ + 2-C-methyl-D-erythritol2-4-cyclodiphosphate + Reduced-flavodoxins in the cytosol_0. rxn43581_c0 (EC 1.17.7.3), encoded by Aeromonas_bestiarum_S9_bc9__testmultiplegenomes.RAST.CDS.1760.
Subsystem: methylerythritol phosphate pathway I

- UDP-2-acetamido-2,6-dideoxy-beta-L-talose <-> UDP-2-acetamido-2,6-dideoxy-L-galactose(2-) in the cytosol_0. UDP-2-acetamido-2,6-dideoxy-beta-L-talose 2-epimerase (EC 5.1.3.28), encoded by Aeromonas_bestiarum_S9_bc9__testmultiplegenomes.RAST.CDS.595.
Subsystem: UDP-N-acetyl-beta-L-fucosamine biosynthesis

- Octanoyl-ACP + Gcv-H <-> H+ + ACP + N(6)-octanoyl-L-lysine residue in the cytosol_0. octanoyl:GcvH transferase (EC 2.3.1.181), encoded by Aeromonas_bestiarum_S9_bc9__testmultiplegenomes.RAST.CDS.221.
Subsystem: lipoate biosynthesis and incorporation III (Bacillus)

- Phosphate + Maltotetraose -> Glucose-1-phosphate + Amylotriose in the cytosol_0. maltodextrin phosphorylase (EC 2.4.1.1), encoded by Aeromonas_bestiarum_S9_bc9__testmultiplegenomes.RAST.CDS.1190.
Subsystem: glycogen degradation I

- H+ + NAD + 2 Fe2+ -> NADH + 2 fe3 in the cytosol_0. Fe2 plus NAD plus oxidoreductase (EC 1.16.1.7), encoded by unknown gene.
Subsystem: iron reduction and absorption